Organism: Sulfurimonas lithotrophica. Proteins placed by automatic annotation (unreviewed entries).

Member. Genes: hypF (FJR48_04230, A0A5P8P049)
  C-terminal L-cysteinyl-[HypE protein] + carbamoyl phosphate + ATP + H2O = C-terminal S-carboxamide-L-cysteinyl-[HypE protein] + AMP + phosphate + diphosphate + H(+) [RHEA:55636]

Pathway: [NiFe] hydrogenase maturation (protein modification) in Sulfurimonas lithotrophica.
